One subsystem of AGORA2 Lactobacillus crispatus FB077 07, a genome-scale metabolic model of Lactobacillus crispatus FB077 07, version 2.01: 5 reactions and 3 genes.
Reactions are grouped by the subsystem they have in other AGORA2 strains.

1. Dimethylallyltranstransferase, EC 2.5.1.1
   Dimethylallyl diphosphate + Isopentenyl diphosphate => Geranyl diphosphate + Diphosphate  (cytoplasm)
   Genes: unknown gene and HMPREF9249_RS09400 and unknown genes

2. Geranyltranstransferase, EC 2.5.1.10
   Geranyl diphosphate + Isopentenyl diphosphate => Farnesyl diphosphate + Diphosphate  (cytoplasm)
   Genes: unknown genes and HMPREF9249_RS09400 and unknown gene) or HMPREF9249_RS09400

3. Farnesyltranstransferase, EC 2.5.1.29
   Farnesyl diphosphate + Isopentenyl diphosphate => 2-trans,6-trans,10-trans-geranylgeranyl diphosphate(3-) + Diphosphate  (cytoplasm)
   Genes: HMPREF9249_RS02585

4. Farnesyltranstransferase (Trans, Trans, Cis-Geranylgeranyl Diphosphate-Generating), EC 2.5.1.-
   Farnesyl diphosphate + Isopentenyl diphosphate => Diphosphate + trans,trans,cis-Geranylgeranyl diphosphate  (cytoplasm)
   Genes: HMPREF9249_RS08820

5. (R)-Mevalonate:NADP+ Oxidoreductase (Coa Acylating), EC 1.1.1.34
   CoA + (R)-mevalonate + 2 NADP+ <=> 2 H+ + Hydroxymethylglutaryl-CoA + 2 NADPH  (cytoplasm)

Genes: HMPREF9249_RS09400, HMPREF9249_RS02585, HMPREF9249_RS08820

Subsystem: Cholesterol metabolism